# Protein translocation > peroxisome > importomer translocation system > cargo-receptor system > component Pex7

Organism: Cucumis sativus L.
Source: MapMan bin assignment (PLAZA 5.0)

Genes assigned to this bin (1):
- CsaV3_6G050930

Identifier: 23.4.1.1.2
Parent bin: Protein translocation > peroxisome > importomer translocation system > cargo-receptor system
